Organism: Allium sativum
Source: MapMan bin assignment (PLAZA 5.0)

Genes assigned to this bin (1):
- Asa5G04455

MapMan bin: RNA processing > organelle machinery > pre-mRNA splicing > plastidial RNA splicing > group-II intron splicing > splicing factor (THA8)
Identifier: 16.11.4.1.1.7
Parent bin: RNA processing > organelle machinery > pre-mRNA splicing > plastidial RNA splicing > group-II intron splicing
